Pyruvate metabolism in [Clostridiaceae] bacterium CIM:MAG 755 / [Clostridium] sp. CAG:230 (metagenomic species pangenome msp_0542)
Subsystem of Gut microbiome atlas model msp_0542, a genome-scale metabolic model of [Clostridiaceae] bacterium CIM:MAG 755 / [Clostridium] sp. CAG:230 (metagenomic species pangenome msp_0542). It holds 7 reactions.
The model file names no subsystems; reactions are grouped by the subsystem or pathway that their identifiers have in BiGG, VMH, KEGG or MetaCyc, so a group may be only a fragment of its pathway.

- PPi + AMP + Phosphoenolpyruvate => ATP + Phosphate + Pyruvate + H+ in the cytosol. ATP:pyruvate,orthophosphate phosphotransferase (EC 2.7.9.1), no gene assigned.
- CoA + Pyruvate => Acetyl-CoA + Formate in the cytosol. Acetyl-CoA:formate C-acetyltransferase (EC 2.3.1.54), no gene assigned.
- NAD + L-Malate <=> NADH + CO2 + Pyruvate in the cytosol. (S)-Malate:NADP+ oxidoreductase(oxaloacetate-decarboxylating) (EC 1.1.1.38, 1.1.1.39, 1.1.1.40, 4.1.1.3), no gene assigned.
- NADP + L-Malate <=> NADPH + CO2 + Pyruvate in the cytosol. (S)-Malate:NADP+ oxidoreductase(oxaloacetate-decarboxylating) (EC 1.1.1.38, 1.1.1.39, 1.1.1.40, 4.1.1.3), no gene assigned.
- Oxaloacetate + H+ => CO2 + Pyruvate in the cytosol. Oxaloacetate carboxy-lyase (EC 4.1.1.3), no gene assigned.
- H2O + (R)-S-Lactoylglutathione => GSH + H+ + D-Lactate in the cytosol. S-(2-Hydroxyacyl)glutathione hydrolase (EC 3.1.2.6), no gene assigned.
- Phosphoenolpyruvate + NDP => Pyruvate + NTP in the cytosol. NTP:pyruvate O2-phosphotransferase (EC 2.7.1.40), no gene assigned.